Lysine metabolism in Kroppenstedtia eburnea DSM 45196
Subsystem of EMBL GEMs Kroppenstedtia eburnea DSM 45196, a genome-scale metabolic model of Kroppenstedtia eburnea DSM 45196. It holds 6 reactions and 4 genes.
The model file names no subsystems; reactions are grouped by the subsystem or pathway that their identifiers have in BiGG, VMH, KEGG or MetaCyc, so a group may be only a fragment of its pathway.

reaction | equation | compartment | EC | gene rule | PMID
LYSMO: Lysine oxygenase | L-Lysine + O2 -> CO2 + H+ + H2O + 5-Aminopentanamide | cytosol | 1.13.12.2 | WP_076526354.1 | -
APENTAMAH | H2O + 5-Aminopentanamide -> 5-Aminopentanoate + Ammonia | cytosol | 3.5.1.30 | WP_076526296.1 | -
APTNAT: 5-aminopentanoate:2-oxoglutarate aminotransferase | 2-Oxoglutarate + 5-Aminopentanoate <-> L-Glutamate + 5-Oxopentanoate | cytosol | 2.6.1.48 | - | -
OXPTNDH: Glutarate-semialdehyde:NAD+ oxidoreductase | H2O + NAD+ + 5-Oxopentanoate -> 2 H+ + NADH + Glutarate | cytosol | 1.2.1.20 | WP_009710392.1 or WP_076524634.1 | -
GLCOAS: Glutaryl-CoA synthetase | ATP + CoA + Glutarate -> ADP + Phosphate + Glutaryl-CoA | cytosol | 6.2.1.6 | - | -
GLUTCOADHc: Glutaryl-CoA dehydrogenase (citosol) | FAD + H+ + Glutaryl-CoA -> Crotonoyl-CoA + CO2 + FADH2 | cytosol | 1.3.99.7 | - | -